phosphatidylglycerol biosynthesis I (plastidic)

Organism: Zea mays Oh7B
Source: MaizeGDB_E2P2_Oh7B E2P2 pathway table (computationally predicted pathway/genome database)

Steps:
[CDP-diacylglycerol biosynthesis II]
1. glycerone phosphate + NAD(P)H + H+ => sn-glycerol 3-phosphate + NAD(P)+ (EC 1.1.1.94; GLYC3PDEHYDROGBIOSYN-RXN)
   no enzyme is linked to this step in the database
2. an acyl-[acyl-carrier protein] + sn-glycerol 3-phosphate => a 2-lysophosphatidate + a soluble [acyl-carrier protein] (EC 2.3.1.15; RXN-10462)
   enzyme: glycerol-3-phosphate 1-O-acyltransferase, encoded by Zm00038ab005550, Zm00038ab025690, Zm00038ab049710, Zm00038ab057940, Zm00038ab065150, Zm00038ab118460, Zm00038ab130260, Zm00038ab139680, Zm00038ab150200, Zm00038ab162430, Zm00038ab175850, Zm00038ab229100, Zm00038ab296280, Zm00038ab330970, Zm00038ab355900, Zm00038ab359480, Zm00038ab367310, Zm00038ab413120
3. a 2-lysophosphatidate + an acyl-[acyl-carrier protein] => a phosphatidate + a soluble [acyl-carrier protein] (EC 2.3.1.51; 1-ACYLGLYCEROL-3-P-ACYLTRANSFER-RXN)
   enzyme: 1-acylglycerol-3-phosphate O-acyltransferase, encoded by Zm00038ab105150, Zm00038ab117750, Zm00038ab154110, Zm00038ab169050, Zm00038ab225020, Zm00038ab298710
4. CTP + a phosphatidate + H+ => a CDP-diacylglycerol + diphosphate (EC 2.7.7.41; CDPDIGLYSYN-RXN)
   enzyme: phosphatidate cytidylyltransferase, encoded by Zm00038ab100440, Zm00038ab153550, Zm00038ab155410, Zm00038ab204890, Zm00038ab212270, Zm00038ab235290, Zm00038ab283180, Zm00038ab379220
5. a CDP-diacylglycerol + sn-glycerol 3-phosphate => CMP + a phosphatidylglycerophosphate + H+ (EC 2.7.8.5; PHOSPHAGLYPSYN-RXN)
   enzyme: CDP-diacylglycerol--glycerol-3-phosphate 1-phosphatidyltransferase, encoded by Zm00038ab153650
6. a phosphatidylglycerophosphate + H2O => a phosphatidylglycerol + phosphate (EC 3.1.3.27; PGPPHOSPHA-RXN)
   enzyme: phosphatidylglycerophosphatase, encoded by Zm00038ab153430

Genes (34): Zm00038ab005550, Zm00038ab025690, Zm00038ab049710, Zm00038ab057940, Zm00038ab065150, Zm00038ab118460, Zm00038ab130260, Zm00038ab139680, Zm00038ab150200, Zm00038ab162430, Zm00038ab175850, Zm00038ab229100, Zm00038ab296280, Zm00038ab330970, Zm00038ab355900, Zm00038ab359480, Zm00038ab367310, Zm00038ab413120, Zm00038ab105150, Zm00038ab117750, Zm00038ab154110, Zm00038ab169050, Zm00038ab225020, Zm00038ab298710, Zm00038ab100440, Zm00038ab153550, Zm00038ab155410, Zm00038ab204890, Zm00038ab212270, Zm00038ab235290, Zm00038ab283180, Zm00038ab379220, Zm00038ab153650, Zm00038ab153430

Identifier: PWY4FS-7
Pathway class: Phosphatidylglycerol Biosynthesis
Sub-pathways: CDP-diacylglycerol biosynthesis II
Evidence in the reference record: computational

Summary (from the reference record of this pathway):
This pathway occurs in the plastid. Plastid envelop and thylakoid membranes are predominated by glycolipids. Phosphatidylglycerol is the the only phospholipid found in chloroplast thylakoids, and is critical for the structural and functional integrity of the thylakoid membranes. In this pathway, phosphatidylglycerol is assembled de novo from the newly synthesized fatty acids (acyl-ACPs) within the plastid. It is also referred as the prokaryotic pathway. In Arabidopsis, this pathway accounts for about 85% of phosphatidylglycerol in the plastid.
